Lipid metabolism > lipid droplet-associated activities > lipid droplet structural protein (OLEOSIN/OLO)
Beta vulgaris, MapMan bin assignment (PLAZA 5.0)

Identifier: 5.9.2
Parent bin: Lipid metabolism > lipid droplet-associated activities

Genes assigned to this bin (4):
EL10Ac2g03961, EL10Ac2g04800, EL10Ac5g11243, EL10Ac5g10685
